5-methoxycarbonylmethyl-2-thiouridine-tRNA biosynthesis in Stylophora pistillata

Class: tRNA modification. Proteins placed by automatic annotation (unreviewed entries).

Other members. Genes: ctu2-a (AWC38_SpisGene22002, A0A2B4RBX4), elp5 (AWC38_SpisGene21466, A0A2B4RD29), ctu1 (AWC38_SpisGene14054, A0A2B4RYR2), elp2 (AWC38_SpisGene10576, A0A2B4S4I3), Urm1 (AWC38_SpisGene9099, A0A2B4SCG0), elp4 (AWC38_SpisGene4166, A0A2B4SQ55), IKBKAP (AWC38_SpisGene128, A0A2B4T0H9)
